A KEGG organism pathway
Organism: Eriocheir sinensis (Chinese mitten crab) (Eukaryotes > Animals > other Arthropods > Crustaceans)
Genes are placed on KEGG's reference pathway by orthology. The organism may not use every step.

[Reaction sequence 1]
1. L-Glutamate => gamma-L-Glutamyl-L-cysteine. ATP + L-Glutamate + L-Cysteine <=> ADP + Orthophosphate + gamma-L-Glutamyl-L-cysteine (R00894, EC 6.3.2.2). Catalysed by glutamate---cysteine ligase catalytic subunit: 126982022, 126990663, 126993587; glutamate---cysteine ligase regulatory subunit: Gclm (127009604).
2. gamma-L-Glutamyl-L-cysteine => Glutathione. ATP + gamma-L-Glutamyl-L-cysteine + Glycine <=> ADP + Orthophosphate + Glutathione (R00497, EC 6.3.2.3). Catalysed by glutathione synthase: 126984184.

[Further reactions]
gamma-L-Glutamyl-L-cysteine => L-Cysteine + 5-Oxoproline. gamma-L-Glutamyl-L-cysteine <=> 5-Oxoproline + L-Cysteine (R02743, EC 4.3.2.9). Catalysed by gamma-glutamylcyclotransferase: 127001708.
5-Oxoproline => L-Glutamate. ATP + 5-Oxoproline + 2 H2O <=> ADP + Orthophosphate + L-Glutamate (R00251, EC 3.5.2.9). Catalysed by 5-oxoprolinase (ATP-hydrolysing): 127007512.
Glutathione => Glutathione disulfide. Hydrogen peroxide + 2 Glutathione <=> Glutathione disulfide + 2 H2O (R00274, EC 1.11.1.9). Catalysed by glutathione peroxidase: 126986858, 127006906, 127009970.
Glutathione => Cys-Gly + L-Glutamate. Glutathione + H2O <=> Cys-Gly + L-Glutamate (R00494, EC 3.4.19.13). Catalysed by gamma-glutamyltranspeptidase / glutathione hydrolase: 127000877; gamma-glutamyltranspeptidase / glutathione hydrolase / leukotriene-C4 hydrolase: 126988004.
Cys-Gly => Glycine + L-Cysteine. Cys-Gly + H2O <=> L-Cysteine + Glycine (R00899, EC 3.4.11.1, 3.4.11.2). Catalysed by leucyl aminopeptidase: Dip-B (127001314); aminopeptidase N: 126980262, 126981509, 126981512, 126986918, 126986920, 126986921, 126986922, 126986923.
Glutathione + L-Amino acid => (5-L-Glutamyl)-L-amino acid + Cys-Gly. Glutathione + L-Amino acid <=> Cys-Gly + (5-L-Glutamyl)-L-amino acid (R01262, EC 2.3.2.2). Catalysed by gamma-glutamyltranspeptidase / glutathione hydrolase: 127000877; gamma-glutamyltranspeptidase / glutathione hydrolase / leukotriene-C4 hydrolase: 126988004.
(5-L-Glutamyl)-L-amino acid <=> 5-Oxoproline + L-Amino acid (R03749, EC 4.3.2.9). Catalysed by gamma-glutamylcyclotransferase: 127001708.
Glutathione => Glutathione disulfide. Insulin + 2 Glutathione <=> Reduced insulin + Glutathione disulfide (R02824, EC 1.8.4.2). Catalysed by protein-disulfide reductase (glutathione): 126999967.
Glutathione => Glutathione disulfide. Lipid hydroperoxide + 2 Glutathione <=> Lipid + Glutathione disulfide + 2 H2O (R03167, EC 1.11.1.12). Catalysed by phospholipid-hydroperoxide glutathione peroxidase: Gtpx (127008367).
RX + Glutathione => R-S-Glutathione. RX + Glutathione <=> Halide + R-S-Glutathione (R03522, EC 2.5.1.18). Catalysed by glutathione S-transferase: 126980413, 126981066, 126983944, 126983945, 126983965, 126983966, 126985234, 126985463, 126990959, 126990963, 127000598, 127009500, 127009511, 127009853, 127009882; prostaglandin-H2 D-isomerase / glutathione transferase: 126986915, 126987467, 126990948, 126991856, 127001785, 127004457, 127004463, 127004511.
R-S-Glutathione => R-S-Cysteinylglycine + L-Glutamate. R-S-Glutathione + H2O <=> R-S-Cysteinylglycine + L-Glutamate (R03916, EC 2.3.2.2). Catalysed by gamma-glutamyltranspeptidase / glutathione hydrolase: 127000877; gamma-glutamyltranspeptidase / glutathione hydrolase / leukotriene-C4 hydrolase: 126988004.
R-S-Cysteinylglycine => S-Substituted L-cysteine + Glycine. R-S-Cysteinylglycine + H2O <=> S-Substituted L-cysteine + Glycine (R04951, EC 3.4.11.1, 3.4.11.2). Catalysed by leucyl aminopeptidase: Dip-B; aminopeptidase N: 126980262, 126981509, 126981512, 126986918, 126986920, 126986921, 126986922, 126986923.
Glutathione => Glutathione disulfide. Protein dithiol + Glutathione disulfide <=> Protein disulfide + 2 Glutathione (R03915, EC 1.8.4.2). Catalysed by protein-disulfide reductase (glutathione): 126999967.
Glutathione <=> Cys-Gly + 5-Oxoproline (R11861, EC 4.3.2.7). Catalysed by glutathione-specific gamma-glutamylcyclotransferase: 127001533.
Glutathione => Glutathione disulfide. 2 Glutathione + ROOH <=> Glutathione disulfide + H2O + ROH (R12578, EC 1.11.1.27). Catalysed by peroxiredoxin 6: 127000580.
Spermidine => Spermine. S-Adenosylmethioninamine + Spermidine <=> 5'-Methylthioadenosine + Spermine (R02869, EC 2.5.1.22). Catalysed by spermine synthase: Sms (126985491).
Tryparedoxin => Tryparedoxin disulfide. 2'-Deoxyribonucleoside diphosphate + Tryparedoxin disulfide + H2O <=> Ribonucleoside diphosphate + Tryparedoxin (R08363, EC 1.17.4.1). Catalysed by ribonucleoside-diphosphate reductase subunit M1: RnrL (127007320); ribonucleoside-diphosphate reductase subunit M2: RnrS (126984210).
Trypanothione => Trypanothione disulfide. 2'-Deoxyribonucleoside diphosphate + Trypanothione disulfide + H2O <=> Ribonucleoside diphosphate + Trypanothione (R08364, EC 1.17.4.1). Catalysed by ribonucleoside-diphosphate reductase subunit M1: RnrL; ribonucleoside-diphosphate reductase subunit M2: RnrS.
NADP+ => NADPH. Isocitrate + NADP+ <=> 2-Oxoglutarate + CO2 + NADPH + H+ (R00267, EC 1.1.1.42). Catalysed by isocitrate dehydrogenase: Idh (126981590), 126986374.
NADP+ => NADPH. 6-Phospho-D-gluconate + NADP+ <=> D-Ribulose 5-phosphate + CO2 + NADPH + H+ (R01528, EC 1.1.1.44). Catalysed by 6-phosphogluconate dehydrogenase: Pgd (127008402).
NADP+ => NADPH. beta-D-Glucose 6-phosphate + NADP+ <=> D-Glucono-1,5-lactone 6-phosphate + NADPH + H+ (R02736, EC 1.1.1.363, 1.1.1.49). Catalysed by glucose-6-phosphate 1-dehydrogenase: Zw (126985210).
L-Ornithine => Putrescine. L-Ornithine <=> Putrescine + CO2 (R00670, EC 4.1.1.17). Catalysed by ornithine decarboxylase: 127007514.
Putrescine => Spermidine. S-Adenosylmethioninamine + Putrescine <=> 5'-Methylthioadenosine + Spermidine (R01920, EC 2.5.1.16). Catalysed by spermidine synthase: SpdS (126983506).
Cadaverine => Aminopropylcadaverine. S-Adenosylmethioninamine + Cadaverine <=> 5'-Methylthioadenosine + Aminopropylcadaverine (R08359, EC 2.5.1.16). Catalysed by spermidine synthase: SpdS.

The pathway described above: Glutathione metabolism - Eriocheir sinensis (Chinese mitten crab)
KEGG pathway esn00480
Class: Metabolism > Metabolism of other amino acids

[Modules complete in this genome]
Glutathione biosynthesis, glutamate => glutathione (M00118)
